L-phenylalanine biosynthesis in Acetobacter lovaniensis

Class: Amino-acid biosynthesis. Proteins placed by automatic annotation (unreviewed entries).

Sub-pathway: phenylpyruvate from prephenate
Step 1 of 1: prephenate dehydratase (EC 4.2.1.51). Genes: HNR55_000102 (A0A841QAJ1)
  prephenate + H(+) = 3-phenylpyruvate + CO2 + H2O [RHEA:21648]
